Target: HAVCR1
Organism: Homo sapiens
Evidence: text mining, prediction, high-throughput screens or automatic expansion of pathway diagrams; not curated as such by hand
Identifier: Q96D42
Protein name: Hepatitis A virus cellular receptor 1

Text-mined or predicted regulation:
- Transcription factors without a cited paper, each regulates transcription of HAVCR1: CEBPA, CTCF, FOXA1, GATA3, HNF4A, STAT1, TFAP2C [PAZAR, DoRothEA confidence D]; HNF1B [HOCOMOCO, JASPAR, ReMap, DoRothEA confidence C]